Organism: Boechera stricta
Source: PlantRegMap
Method: promoter scan with the factor's binding motif, no further support

Genes with the motif in their promoter (708):
Bostr.9638s0034, Bostr.25542s0112, Bostr.7867s1354, Bostr.25993s0279, Bostr.26959s0111, Bostr.21738s0001, Bostr.27991s0083, Bostr.7305s0023, Bostr.7128s0227, Bostr.6864s0008, Bostr.0568s0297, Bostr.9686s0008, Bostr.7867s1088, Bostr.14419s0012, Bostr.0556s0295, Bostr.16335s0070, Bostr.24399s0042, Bostr.5763s0066, Bostr.13208s0046, Bostr.26959s0064, Bostr.13129s0107, Bostr.25993s0162, Bostr.12659s0393, Bostr.25463s0308, Bostr.7128s0629,
Bostr.3148s0138, Bostr.7365s0063, Bostr.13671s0062, Bostr.20129s0308, Bostr.18473s0317, Bostr.26959s0345, Bostr.10273s0289, Bostr.3148s0014, Bostr.19424s1148, Bostr.7128s0540, Bostr.9638s0009, Bostr.2021s0124, Bostr.26675s0029, Bostr.5325s0104, Bostr.19424s0324, Bostr.25993s0145, Bostr.11488s0001, Bostr.6864s0233, Bostr.3288s0130, Bostr.0597s0140, Bostr.0597s0103, Bostr.2570s0063, Bostr.15774s0223, Bostr.25463s0379, Bostr.0597s0171,
Bostr.26326s0011, Bostr.26959s0152, Bostr.24513s0005, Bostr.6864s0160, Bostr.28625s0032, Bostr.0556s0775, Bostr.25542s0111, Bostr.1040s0040, Bostr.17775s0011, Bostr.2570s0034, Bostr.8169s0043, Bostr.14419s0064, Bostr.12659s0141, Bostr.6251s0039, Bostr.0556s0046, Bostr.3148s0198, Bostr.28243s0010, Bostr.6864s0208, Bostr.20129s0288, Bostr.0556s0309, Bostr.2983s0010, Bostr.26959s0233, Bostr.26959s0408, Bostr.2570s0110, Bostr.20055s0020,
Bostr.7200s0115, Bostr.26959s0313, Bostr.13671s0320, Bostr.15697s0466, Bostr.23794s0671, Bostr.7128s0694, Bostr.5022s0024, Bostr.0597s0191, Bostr.7867s1619, Bostr.25993s0432, Bostr.9345s0060, Bostr.18473s0300, Bostr.26959s0334, Bostr.19424s0776, Bostr.11793s0068, Bostr.3288s0018, Bostr.26833s0349, Bostr.26675s0070, Bostr.12659s0011, Bostr.13671s0180, Bostr.26527s0103, Bostr.15697s0283, Bostr.26675s0052, Bostr.30275s0068, Bostr.7903s0025,
Bostr.18473s0295, Bostr.5325s0047, Bostr.22157s0041, Bostr.13129s0225, Bostr.7867s0026, Bostr.2902s0063, Bostr.2570s0071, Bostr.25219s0481, Bostr.9017s0009, Bostr.0568s0534, Bostr.22252s0214, Bostr.23794s0516, Bostr.25463s0375, Bostr.0697s0147, Bostr.25993s0091, Bostr.2570s0334, Bostr.6251s0155, Bostr.27991s0197, Bostr.1460s0040, Bostr.20129s0204, Bostr.3359s0145, Bostr.20505s0094, Bostr.26833s0151, Bostr.20903s0032, Bostr.13671s0206,
Bostr.25993s0423, Bostr.29827s0202, Bostr.6864s0225, Bostr.0556s0271, Bostr.20129s0521, Bostr.0556s0396, Bostr.6864s0010, Bostr.10064s0010, Bostr.25463s0428, Bostr.29044s0078, Bostr.0597s0189, Bostr.13158s0078, Bostr.0221s0001, Bostr.15697s0008, Bostr.16335s0061, Bostr.12302s0070, Bostr.6758s0035, Bostr.6251s0149, Bostr.26326s0087, Bostr.9017s0021, Bostr.6758s0017, Bostr.5325s0132, Bostr.7903s0136, Bostr.0697s0072, Bostr.15697s0254,
Bostr.26833s0867, Bostr.26833s0633, Bostr.5763s0017, Bostr.2983s0223, Bostr.7867s0512, Bostr.7867s1463, Bostr.9638s0087, Bostr.7867s0948, Bostr.9345s0009, Bostr.13404s0004, Bostr.18351s0168, Bostr.0568s0372, Bostr.0568s0015, Bostr.21132s0009, Bostr.7128s0068, Bostr.26833s0090, Bostr.10273s0225, Bostr.1421s0002, Bostr.19424s0664, Bostr.19424s0955, Bostr.1460s0178, Bostr.2392s0056, Bostr.2618s0024, Bostr.25993s0330, Bostr.27991s0035,
Bostr.10180s0001, Bostr.20129s0537, Bostr.25993s0070, Bostr.7128s0681, Bostr.7128s0338, Bostr.0556s0127, Bostr.18473s0286, Bostr.25219s0299, Bostr.7128s0511, Bostr.6864s0025, Bostr.3148s0216, Bostr.29223s0213, Bostr.26833s0287, Bostr.25494s0057, Bostr.2128s0032, Bostr.13158s0094, Bostr.26326s0109, Bostr.18351s0277, Bostr.13671s0153, Bostr.13175s0043, Bostr.29223s0079, Bostr.0124s0110, Bostr.0556s0470, Bostr.2902s0321, Bostr.26959s0436,
Bostr.28243s0035, Bostr.2983s0097, Bostr.7867s0204, Bostr.26959s0060, Bostr.27895s0005, Bostr.6758s0043, Bostr.7867s1260, Bostr.6864s0088, Bostr.2570s0021, Bostr.7128s0623, Bostr.14419s0024, Bostr.26675s0081, Bostr.9345s0023, Bostr.0568s0364, Bostr.0556s0411, Bostr.5224s0009, Bostr.2570s0315, Bostr.7128s0477, Bostr.23794s0371, Bostr.11793s0095, Bostr.26959s0091, Bostr.7305s0024, Bostr.30275s0224, Bostr.18351s0270, Bostr.26833s0858,
Bostr.26326s0069, Bostr.13158s0126, Bostr.13404s0023, Bostr.7867s0269, Bostr.26833s0784, Bostr.28883s0001, Bostr.26959s0395, Bostr.25463s0280, Bostr.26833s0566, Bostr.22157s0034, Bostr.2983s0155, Bostr.17775s0001, Bostr.19424s1098, Bostr.2902s0187, Bostr.19424s0575, Bostr.15697s0450, Bostr.2021s0086, Bostr.14419s0033, Bostr.14419s0070, Bostr.29223s0058, Bostr.24399s0068, Bostr.5022s0144, Bostr.2570s0070, Bostr.15697s0180, Bostr.3148s0139,
Bostr.13175s0080, Bostr.30275s0148, Bostr.25570s0006, Bostr.28243s0043, Bostr.3148s0096, Bostr.5763s0018, Bostr.0568s0189, Bostr.15774s0329, Bostr.20129s0541, Bostr.15697s0362, Bostr.13129s0400, Bostr.12659s0320, Bostr.6192s0004, Bostr.12132s0001, Bostr.2128s0150, Bostr.20505s0002, Bostr.29827s0034, Bostr.25463s0378, Bostr.0568s0076, Bostr.7128s0167, Bostr.9017s0008, Bostr.15697s0248, Bostr.25542s0210, Bostr.0597s0146, Bostr.11903s0004,
Bostr.13671s0416, Bostr.26959s0364, Bostr.30275s0011, Bostr.27895s0088, Bostr.19046s0071, Bostr.15860s0004, Bostr.3359s0119, Bostr.10273s0275, Bostr.10040s0264, Bostr.15654s0062, Bostr.25219s0567, Bostr.26959s0310, Bostr.26527s0431, Bostr.7867s0151, Bostr.26527s0191, Bostr.23794s0758, Bostr.11793s0061, Bostr.23794s0770, Bostr.18473s0235, Bostr.7867s1394, Bostr.26833s0498, Bostr.0556s0308, Bostr.13671s0465, Bostr.25375s0035, Bostr.13158s0127,
Bostr.7867s1419, Bostr.7128s0457, Bostr.19424s0457, Bostr.13671s0431, Bostr.20129s0544, Bostr.7867s1339, Bostr.10273s0276, Bostr.10199s0011, Bostr.15654s0054, Bostr.0568s0226, Bostr.22252s0060, Bostr.13158s0318, Bostr.29223s0080, Bostr.25570s0005, Bostr.1460s0141, Bostr.27895s0003, Bostr.15774s0136, Bostr.10040s0170, Bostr.2128s0081, Bostr.3359s0041, Bostr.10689s0105, Bostr.7128s0559, Bostr.15654s0077, Bostr.0556s0432, Bostr.0568s0025,
Bostr.28625s0292, Bostr.12302s0055, Bostr.26527s0057, Bostr.26675s0036, Bostr.25463s0381, Bostr.6251s0134, Bostr.26675s0294, Bostr.26527s0413, Bostr.7867s0973, Bostr.20055s0041, Bostr.7867s0615, Bostr.23794s0086, Bostr.26527s0106, Bostr.6864s0228, Bostr.5022s0011, Bostr.10273s0462, Bostr.0597s0115, Bostr.18473s0334, Bostr.0556s0554, Bostr.18351s0275, Bostr.0556s0514, Bostr.5022s0017, Bostr.26959s0047, Bostr.15654s0044, Bostr.7867s1353,
Bostr.19424s0036, Bostr.6251s0052, Bostr.7128s0086, Bostr.1739s0001, Bostr.0556s0072, Bostr.25993s0092, Bostr.7867s0558, Bostr.20129s0041, Bostr.22549s0001, Bostr.2902s0105, Bostr.14547s0023, Bostr.4824s0010, Bostr.27991s0001, Bostr.7867s0817, Bostr.3359s0046, Bostr.24513s0037, Bostr.0556s0414, Bostr.25219s0290, Bostr.26959s0392, Bostr.19424s0394, Bostr.7128s0568, Bostr.28243s0068, Bostr.28625s0287, Bostr.10040s0331, Bostr.13158s0327,
Bostr.9638s0007, Bostr.13208s0044, Bostr.7867s1108, Bostr.13158s0330, Bostr.5325s0024, Bostr.2902s0027, Bostr.12659s0093, Bostr.9600s0035, Bostr.28625s0124, Bostr.0556s0317, Bostr.13129s0226, Bostr.0568s0149, Bostr.23327s0001, Bostr.25542s0070, Bostr.13671s0205, Bostr.13129s0338, Bostr.30222s0001, Bostr.19424s0707, Bostr.5022s0018, Bostr.7867s0117, Bostr.24399s0019, Bostr.25219s0055, Bostr.19427s0056, Bostr.19424s1099, Bostr.15774s0035,
Bostr.7867s1347, Bostr.26326s0175, Bostr.15774s0183, Bostr.6864s0015, Bostr.14770s0001, Bostr.6251s0162, Bostr.7867s1600, Bostr.29514s0002, Bostr.0124s0164, Bostr.12587s0002, Bostr.26833s0800, Bostr.0568s0370, Bostr.13404s0066, Bostr.26833s0139, Bostr.5325s0017, Bostr.2128s0104, Bostr.12659s0281, Bostr.3640s0163, Bostr.13671s0060, Bostr.24340s0019, Bostr.1774s0035, Bostr.19046s0037, Bostr.26833s0444, Bostr.10199s0105, Bostr.25993s0328,
Bostr.26675s0417, Bostr.10273s0012, Bostr.15697s0179, Bostr.26833s0244, Bostr.15697s0452, Bostr.7867s0152, Bostr.1460s0056, Bostr.18473s0380, Bostr.20505s0029, Bostr.7867s1016, Bostr.3288s0138, Bostr.0697s0141, Bostr.20055s0066, Bostr.7522s0001, Bostr.29246s0047, Bostr.7867s0456, Bostr.30275s0181, Bostr.7305s0022, Bostr.0415s0001, Bostr.2902s0232, Bostr.15774s0205, Bostr.6758s0059, Bostr.18351s0402, Bostr.17016s0002, Bostr.3148s0042,
Bostr.13671s0248, Bostr.25219s0024, Bostr.18351s0245, Bostr.13129s0472, Bostr.0556s0266, Bostr.13158s0285, Bostr.13129s0106, Bostr.27991s0153, Bostr.12659s0075, Bostr.20505s0179, Bostr.0697s0094, Bostr.10089s0036, Bostr.8819s0062, Bostr.0556s0767, Bostr.25219s0324, Bostr.24513s0044, Bostr.20129s0049, Bostr.23794s0535, Bostr.2983s0005, Bostr.25219s0217, Bostr.18473s0197, Bostr.7867s0492, Bostr.10273s0466, Bostr.13129s0147, Bostr.13404s0007,
Bostr.10273s0399, Bostr.29505s0031, Bostr.7128s0593, Bostr.25219s0005, Bostr.10273s0272, Bostr.26675s0019, Bostr.10040s0269, Bostr.13129s0322, Bostr.29514s0039, Bostr.2618s0025, Bostr.30275s0069, Bostr.7903s0102, Bostr.17775s0007, Bostr.25463s0347, Bostr.29514s0062, Bostr.29246s0018, Bostr.6251s0128, Bostr.10689s0018, Bostr.13671s0217, Bostr.26959s0080, Bostr.7200s0172, Bostr.25993s0049, Bostr.2128s0139, Bostr.27991s0034, Bostr.1460s0152,
Bostr.26833s0542, Bostr.26833s0243, Bostr.26959s0414, Bostr.15697s0184, Bostr.28625s0240, Bostr.18351s0244, Bostr.10689s0057, Bostr.2618s0043, Bostr.10273s0368, Bostr.18351s0213, Bostr.19424s0344, Bostr.15654s0012, Bostr.7867s1475, Bostr.25463s0235, Bostr.7867s0511, Bostr.0556s0553, Bostr.22598s0003, Bostr.7903s0026, Bostr.7867s0383, Bostr.2983s0013, Bostr.7867s0029, Bostr.25542s0084, Bostr.23794s0206, Bostr.3148s0172, Bostr.24513s0093,
Bostr.15774s0282, Bostr.6251s0174, Bostr.20903s0059, Bostr.0597s0176, Bostr.25463s0278, Bostr.25993s0586, Bostr.25219s0418, Bostr.26326s0156, Bostr.21942s0016, Bostr.23794s0267, Bostr.20129s0309, Bostr.7867s0382, Bostr.4824s0050, Bostr.6864s0101, Bostr.18473s0151, Bostr.3359s0161, Bostr.26527s0464, Bostr.29514s0032, Bostr.7867s1534, Bostr.29246s0017, Bostr.7200s0029, Bostr.27991s0139, Bostr.25993s0302, Bostr.23798s0002, Bostr.15774s0061,
Bostr.23794s0442, Bostr.9345s0041, Bostr.7128s0159, Bostr.6251s0118, Bostr.7128s0062, Bostr.27991s0129, Bostr.10089s0032, Bostr.0568s0084, Bostr.15654s0011, Bostr.7867s1259, Bostr.13129s0384, Bostr.0568s0011, Bostr.2902s0120, Bostr.5325s0133, Bostr.26833s0664, Bostr.6758s0034, Bostr.20129s0457, Bostr.10199s0120, Bostr.26833s0897, Bostr.10273s0353, Bostr.18473s0214, Bostr.26833s0789, Bostr.26527s0216, Bostr.7867s1499, Bostr.13404s0039,
Bostr.15697s0284, Bostr.29223s0034, Bostr.25219s0524, Bostr.0597s0122, Bostr.2618s0044, Bostr.7128s0656, Bostr.7867s0881, Bostr.3640s0063, Bostr.0556s0793, Bostr.11793s0119, Bostr.28243s0060, Bostr.7867s1048, Bostr.26675s0293, Bostr.13083s0056, Bostr.2902s0139, Bostr.18351s0368, Bostr.9600s0048, Bostr.0124s0033, Bostr.0124s0056, Bostr.25993s0138, Bostr.10689s0094, Bostr.6769s0003, Bostr.19424s1114, Bostr.12468s0001, Bostr.26959s0437,
Bostr.15774s0198, Bostr.15774s0303, Bostr.9638s0072, Bostr.26833s0109, Bostr.25463s0053, Bostr.26326s0162, Bostr.26959s0371, Bostr.9638s0056, Bostr.26833s0753, Bostr.7867s0397, Bostr.1460s0216, Bostr.29827s0162, Bostr.7867s0941, Bostr.24976s0001, Bostr.26833s0631, Bostr.2902s0144, Bostr.7867s0845, Bostr.13158s0345, Bostr.22252s0184, Bostr.21132s0008, Bostr.2618s0065, Bostr.21515s0001, Bostr.25542s0044, Bostr.15774s0200, Bostr.25219s0393,
Bostr.7128s0099, Bostr.5325s0120, Bostr.3359s0014, Bostr.22157s0055, Bostr.2199s0033, Bostr.7128s0476, Bostr.2570s0022, Bostr.3148s0129, Bostr.7867s0112, Bostr.10040s0171, Bostr.13839s0002, Bostr.15697s0223, Bostr.0556s0173, Bostr.28625s0207, Bostr.13175s0092, Bostr.6864s0273, Bostr.22157s0115, Bostr.19424s0928, Bostr.25463s0401, Bostr.23794s0868, Bostr.28625s0199, Bostr.3148s0189, Bostr.10089s0035, Bostr.0568s0165, Bostr.18351s0162,
Bostr.30275s0190, Bostr.2902s0059, Bostr.26527s0407, Bostr.25494s0010, Bostr.12659s0346, Bostr.3359s0065, Bostr.20903s0182, Bostr.0697s0004, Bostr.7200s0071, Bostr.0597s0049, Bostr.7128s0547, Bostr.7128s0231, Bostr.29827s0286, Bostr.7867s0101, Bostr.19424s0659, Bostr.7128s0467, Bostr.15654s0023, Bostr.5325s0084, Bostr.3288s0175, Bostr.17775s0029, Bostr.2618s0051, Bostr.7867s0110, Bostr.12645s0034, Bostr.3877s0007, Bostr.18473s0075,
Bostr.15774s0126, Bostr.25542s0163, Bostr.7365s0060, Bostr.28243s0055, Bostr.26833s0410, Bostr.25463s0119, Bostr.25494s0016, Bostr.23794s0318, Bostr.7867s1597, Bostr.13671s0334, Bostr.28625s0293, Bostr.25494s0036, Bostr.0556s0097, Bostr.2128s0167, Bostr.28625s0213, Bostr.2902s0014, Bostr.0568s0065, Bostr.7867s1362, Bostr.7867s0381, Bostr.18351s0175, Bostr.19424s0953, Bostr.7128s0131, Bostr.5224s0025, Bostr.6251s0161, Bostr.26675s0191,
Bostr.5763s0073, Bostr.0597s0116, Bostr.2902s0119, Bostr.10040s0005, Bostr.2902s0317, Bostr.29223s0025, Bostr.15774s0003, Bostr.7867s0380

Regulon: Bostr.4825s0008 targets
